One subsystem of AGORA2 Bacteroides rodentium JCM 16496, a genome-scale metabolic model of Bacteroides rodentium JCM 16496, version 2.01: 160 reactions.

- 1,2-Diacyl-sn-glycerol (dioctadecanoyl, n-C18:0) [extracellular space] <=> 1,2-Diacyl-sn-glycerol (dioctadecanoyl, n-C18:0) [periplasm]. 1,2-Diacyl-sn-glycerol (dioctadecanoyl, n-C18:0) diffusion extracellular to periplasm, no gene assigned.
- 1,2-Diacyl-sn-glycerol (dioctadecanoyl, n-C18:0) [periplasm] => 1,2-Diacyl-sn-glycerol (dioctadecanoyl, n-C18:0) [cytosol]. 1,2 diacylglycerol transport (extracellular to cytoplasm, n-C18:0), periplasmatic, no gene assigned.
- meso-2,6-Diaminoheptanedioate [extracellular space] <=> meso-2,6-Diaminoheptanedioate [periplasm]. meso-2,6-Diaminoheptanedioate diffusion extracellular to periplasm, no gene assigned.
- meso-2,6-Diaminoheptanedioate [periplasm] + proton [periplasm] <=> meso-2,6-Diaminoheptanedioate [cytosol] + proton [cytosol]. meso-2,6-Diaminoheptanedioate transport via proton symport, reversible, periplasmatic, no gene assigned.
- Acetate [extracellular space] <=> Acetate [periplasm]. acetate diffusion extracellular to periplasm, no gene assigned.
- Acetate [periplasm] <=> Acetate [cytosol]. acetate transporter, periplasmatic, no gene assigned.
- Adenosine [extracellular space] <=> Adenosine [periplasm]. Adenosine diffusion extracellular to periplasm, no gene assigned.
- Adenosine [periplasm] + proton [periplasm] <=> Adenosine [cytosol] + proton [cytosol]. Adenosine Transport Cnt3, periplasmatic, no gene assigned.
- Adenosylcobalamin [extracellular space] <=> Adenosylcobalamin [periplasm]. Adenosylcobalamin diffusion extracellular to periplasm, no gene assigned.
- Adenosylcobalamin [periplasm] + ATP [cytosol] + Water [cytosol] => Adenosylcobalamin [cytosol] + ADP [cytosol] + proton [cytosol] + hydrogenphosphate [cytosol]. Adenosylcobalamin transport via ABC system, periplasmatic, no gene assigned.
- Arabinotriose [extracellular space] <=> Arabinotriose [periplasm]. Arabinotriose diffusion extracellular to periplasm, no gene assigned.
- L-arabinose [extracellular space] <=> L-arabinose [periplasm]. L-arabinose diffusion extracellular to periplasm, no gene assigned.
- L-arabinose [periplasm] + ATP [cytosol] + Water [cytosol] => ADP [cytosol] + L-arabinose [cytosol] + proton [cytosol] + hydrogenphosphate [cytosol]. L-arabinose transport via ABC system, periplasmatic (EC 3.6.3.17), no gene assigned.
- L-arginine [extracellular space] <=> L-arginine [periplasm]. L-arginine diffusion extracellular to periplasm, no gene assigned.
- L-arginine [periplasm] + proton [periplasm] => L-arginine [cytosol] + proton [cytosol]. L arginine transport in via proton symport, periplasmatic, no gene assigned.
- calcium(2+) [extracellular space] <=> calcium(2+) [periplasm]. calcium(2+) diffusion extracellular to periplasm (EC 3.6.3.8), no gene assigned.
- calcium(2+) [periplasm] + Citrate [periplasm] + proton [periplasm] <=> calcium(2+) [cytosol] + Citrate [cytosol] + proton [cytosol]. citrate-ca2[c]:H+ symporter, periplasmatic, no gene assigned.
- Cob(I)alamin [extracellular space] <=> Cob(I)alamin [periplasm]. Cob(I)alamin diffusion extracellular to periplasm, no gene assigned.
- ATP [cytosol] + Cob(I)alamin [periplasm] + Water [cytosol] => ADP [cytosol] + Cob(I)alamin [cytosol] + proton [cytosol] + hydrogenphosphate [cytosol]. Cob(1)alamin transport via ABC system, periplasmatic (EC 3.6.3.33), no gene assigned.
- Cob(II)alamin [extracellular space] <=> Cob(II)alamin [periplasm]. Cob(II)alamin diffusion extracellular to periplasm, no gene assigned.
- ATP [cytosol] + Cob(II)alamin [periplasm] + Water [cytosol] => ADP [cytosol] + Cob(II)alamin [cytosol] + proton [cytosol] + hydrogenphosphate [cytosol]. Cob(II)alamin transport via ABC system, periplasmatic, no gene assigned.
- ATP [cytosol] + Cadmium [cytosol] + Water [cytosol] => ADP [cytosol] + Cadmium [periplasm] + proton [cytosol] + hydrogenphosphate [cytosol]. cadmium transport out via ABC system, periplasmatic, no gene assigned.
- Cadmium [extracellular space] <=> Cadmium [periplasm]. Cadmium diffusion extracellular to periplasm, no gene assigned.
- cellobiose [extracellular space] <=> cellobiose [periplasm]. cellobiose diffusion extracellular to periplasm, no gene assigned.
- ATP [cytosol] + cellobiose [periplasm] + Water [cytosol] => ADP [cytosol] + cellobiose [cytosol] + proton [cytosol] + hydrogenphosphate [cytosol]. Cellobiose transport via ATP transporter, periplasmatic, no gene assigned.
- L-cysteinylglycine [extracellular space] <=> L-cysteinylglycine [periplasm]. L-cysteinylglycine diffusion extracellular to periplasm, no gene assigned.
- L-cysteinylglycine [periplasm] + 2 proton [periplasm] => L-cysteinylglycine [cytosol] + 2 proton [cytosol]. Cys-Gly Transport in via Proton Symport, periplasmatic, no gene assigned.
- Citrate [extracellular space] <=> Citrate [periplasm]. Citrate diffusion extracellular to periplasm, no gene assigned.
- Chloride [extracellular space] <=> Chloride [periplasm]. Chloride diffusion extracellular to periplasm, no gene assigned.
- Chloride [periplasm] <=> Chloride [cytosol]. Major Facilitator(MFS) TCDB:2.A.1.14.6, periplasmatic, no gene assigned.
- Carbon dioxide [extracellular space] <=> Carbon dioxide [periplasm]. carbon dioxide diffusion extracellular to periplasm, no gene assigned.
- Carbon dioxide [periplasm] <=> Carbon dioxide [cytosol]. CO2 Transporter via Diffusion, periplasmatic, no gene assigned.
- Co2+ [extracellular space] <=> Co2+ [periplasm]. Co2+ diffusion extracellular to periplasm, no gene assigned.
- ATP [cytosol] + Co2+ [periplasm] + Water [cytosol] => ADP [cytosol] + Co2+ [cytosol] + proton [cytosol] + hydrogenphosphate [cytosol]. Cobalt transport via ABC system, periplasmatic, no gene assigned.
- chromate [cytosol] + proton [periplasm] <=> chromate [periplasm] + proton [cytosol]. chromate transport out via proton antiport, periplasmatic, no gene assigned.
- chromate [extracellular space] <=> chromate [periplasm]. chromate diffusion extracellular to periplasm, no gene assigned.
- Cu2+ [extracellular space] <=> Cu2+ [periplasm]. Cu2+ diffusion extracellular to periplasm, no gene assigned.
- ATP [cytosol] + Cu2+ [periplasm] + Water [cytosol] => ADP [cytosol] + Cu2+ [cytosol] + proton [cytosol] + hydrogenphosphate [cytosol]. Copper transport via ABC system, periplasmatic, no gene assigned.
- ATP [cytosol] + Cu2+ [cytosol] + Water [cytosol] => ADP [cytosol] + Cu2+ [periplasm] + proton [cytosol] + hydrogenphosphate [cytosol]. Copper export via ATPase, periplasmatic, no gene assigned.
- Cytidine [extracellular space] <=> Cytidine [periplasm]. Cytidine diffusion extracellular to periplasm, no gene assigned.
- Cytidine [periplasm] + proton [periplasm] <=> Cytidine [cytosol] + proton [cytosol]. Cytidine Transport in via Proton Symport, Reversible, periplasmatic, no gene assigned.
- 2-deoxyadenosine [extracellular space] <=> 2-deoxyadenosine [periplasm]. 2-deoxyadenosine diffusion extracellular to periplasm, no gene assigned.
- 2-deoxyadenosine [periplasm] + proton [periplasm] <=> 2-deoxyadenosine [cytosol] + proton [cytosol]. deoxyadenosine transport in via proton symport reversible, periplasmatic, no gene assigned.
- Deoxycytidine [extracellular space] <=> Deoxycytidine [periplasm]. Deoxycytidine diffusion extracellular to periplasm, no gene assigned.
- Deoxycytidine [periplasm] + proton [periplasm] <=> Deoxycytidine [cytosol] + proton [cytosol]. deoxycytidine transport in via proton symport reversible, periplasmatic, no gene assigned.
- Deoxyguanosine [extracellular space] <=> Deoxyguanosine [periplasm]. Deoxyguanosine diffusion extracellular to periplasm, no gene assigned.
- Deoxyguanosine [periplasm] + proton [periplasm] => Deoxyguanosine [cytosol] + proton [cytosol]. deoxyguanosine transport in via proton symport, periplasmatic, no gene assigned.
- Deoxyinosine [extracellular space] <=> Deoxyinosine [periplasm]. Deoxyinosine diffusion extracellular to periplasm, no gene assigned.
- Deoxyinosine [periplasm] + proton [periplasm] => Deoxyinosine [cytosol] + proton [cytosol]. deoxyinosine transport in via proton symport, periplasmatic, no gene assigned.
- Deoxyuridine [extracellular space] <=> Deoxyuridine [periplasm]. Deoxyuridine diffusion extracellular to periplasm, no gene assigned.
- Deoxyuridine [periplasm] + proton [periplasm] => Deoxyuridine [cytosol] + proton [cytosol]. deoxyuridine transport in via proton symport, periplasmatic, no gene assigned.
- Fe2+ [extracellular space] <=> Fe2+ [periplasm]. Fe2+ diffusion extracellular to periplasm, no gene assigned.
- ATP [cytosol] + Fe2+ [periplasm] + Water [cytosol] => ADP [cytosol] + Fe2+ [cytosol] + proton [cytosol] + hydrogenphosphate [cytosol]. iron (II) transport via ABC system, periplasmatic, no gene assigned.
- Fe3+ [extracellular space] <=> Fe3+ [periplasm]. Fe3+ diffusion extracellular to periplasm, no gene assigned.
- ATP [cytosol] + Fe3+ [periplasm] + Water [cytosol] => ADP [cytosol] + Fe3+ [cytosol] + proton [cytosol] + hydrogenphosphate [cytosol]. iron (III) transport via ABC system, periplasmatic (EC 3.6.3.30), no gene assigned.
- Folate [extracellular space] <=> Folate [periplasm]. Folate diffusion extracellular to periplasm, no gene assigned.
- Folate [periplasm] + proton [periplasm] <=> Folate [cytosol] + proton [cytosol]. FOLt, periplasmatic, no gene assigned.
- Formate [extracellular space] <=> Formate [periplasm]. Formate diffusion extracellular to periplasm, no gene assigned.
- Formate [periplasm] <=> Formate [cytosol]. formate transport via diffusion, periplasmatic, no gene assigned.
- galactitol [extracellular space] <=> galactitol [periplasm]. galactitol diffusion extracellular to periplasm, no gene assigned.
- galactitol [periplasm] + Phosphoenolpyruvate [cytosol] => Galactitol 1-phosphate [cytosol] + Pyruvate [cytosol]. Galactitol transport via PEP:Pyr PTS, periplasmatic, no gene assigned.
- D-Galacturonate [cytosol] + proton [cytosol] <=> D-Galacturonate [periplasm] + proton [periplasm]. galacturonate transport in via proton symport, periplasmatic, no gene assigned.
- D-Galacturonate [extracellular space] <=> D-Galacturonate [periplasm]. D-Galacturonate diffusion extracellular to periplasm, no gene assigned.
- D-glucuronate [extracellular space] <=> D-glucuronate [periplasm]. D-glucuronate diffusion extracellular to periplasm, no gene assigned.
- D-glucuronate [periplasm] + proton [periplasm] <=> D-glucuronate [cytosol] + proton [cytosol]. glucuronate transport in via proton symport, periplasmatic, no gene assigned.
- D-glucose [extracellular space] <=> D-glucose [periplasm]. D-glucose diffusion extracellular to periplasm, no gene assigned.
- ATP [cytosol] + D-glucose [periplasm] + Water [cytosol] => ADP [cytosol] + D-glucose [cytosol] + proton [cytosol] + hydrogenphosphate [cytosol]. D-glucose transport via ABC system, periplasmatic (EC 3.6.3.17), no gene assigned.
- Guanosine [extracellular space] <=> Guanosine [periplasm]. Guanosine diffusion extracellular to periplasm, no gene assigned.
- Guanosine [periplasm] + proton [periplasm] <=> Guanosine [cytosol] + proton [cytosol]. Guanosine Transport in via Proton Symport Reversible, periplasmatic, no gene assigned.
- Oxidized glutathione [extracellular space] <=> Oxidized glutathione [periplasm]. Oxidized glutathione diffusion extracellular to periplasm, no gene assigned.
- Oxidized glutathione [periplasm] => Oxidized glutathione [cytosol]. oxidized glutathione irreversible uniport, periplasmatic, no gene assigned.
- Water [extracellular space] <=> Water [periplasm]. Water diffusion extracellular to periplasm, no gene assigned.
- Water [periplasm] <=> Water [cytosol]. H2O Transport via Diffusion, periplasmatic, no gene assigned.
- ATP [cytosol] + Water [cytosol] + Hg2+ [cytosol] => ADP [cytosol] + proton [cytosol] + Hg2+ [periplasm] + hydrogenphosphate [cytosol]. Mercury (Hg+2) ABC transporter, periplasmatic, no gene assigned.
- Hg2+ [extracellular space] <=> Hg2+ [periplasm]. Hg2+ diffusion extracellular to periplasm, no gene assigned.
- proton [extracellular space] <=> proton [periplasm]. proton diffusion extracellular to periplasm, no gene assigned.
- L-isoleucine [extracellular space] <=> L-isoleucine [periplasm]. L-isoleucine diffusion extracellular to periplasm, no gene assigned.
- ATP [cytosol] + Water [cytosol] + L-isoleucine [periplasm] => ADP [cytosol] + proton [cytosol] + L-isoleucine [cytosol] + hydrogenphosphate [cytosol]. L-isoleucine transport via ABC system, periplasmatic, no gene assigned.
- Indole [extracellular space] <=> Indole [periplasm]. Indole diffusion extracellular to periplasm, no gene assigned.
- proton [periplasm] + Indole [periplasm] <=> proton [cytosol] + Indole [cytosol]. Indole transport via proton symport, reversible, periplasmatic, no gene assigned.
- Inosine [extracellular space] <=> Inosine [periplasm]. Inosine diffusion extracellular to periplasm, no gene assigned.
- proton [periplasm] + Inosine [periplasm] <=> proton [cytosol] + Inosine [cytosol]. Inosine Transport in via Proton Symport, Reversible, periplasmatic, no gene assigned.
- potassium [extracellular space] <=> potassium [periplasm]. potassium diffusion extracellular to periplasm, no gene assigned.
- potassium [periplasm] <=> potassium [cytosol]. potassium transport via uniport reversible (facilitated diffusion), periplasmatic, no gene assigned.
- proton [periplasm] + potassium [cytosol] => proton [cytosol] + potassium [periplasm]. potassium proton antiporter irreversible, periplasmatic, no gene assigned.
- D-lactate [extracellular space] <=> D-lactate [periplasm]. D-lactate diffusion extracellular to periplasm, no gene assigned.
- proton [periplasm] + D-lactate [periplasm] <=> proton [cytosol] + D-lactate [cytosol]. D-Lactate Transport via Proton Symport, periplasmatic, no gene assigned.
- Lactose [extracellular space] <=> Lactose [periplasm]. Lactose diffusion extracellular to periplasm, no gene assigned.
- ATP [cytosol] + Water [cytosol] + Lactose [periplasm] => ADP [cytosol] + proton [cytosol] + Lactose [cytosol] + hydrogenphosphate [cytosol]. lactose transport via ABC system (import), periplasmatic, no gene assigned.
- L-leucine [extracellular space] <=> L-leucine [periplasm]. L-leucine diffusion extracellular to periplasm, no gene assigned.
- ATP [cytosol] + Water [cytosol] + L-leucine [periplasm] => ADP [cytosol] + proton [cytosol] + L-leucine [cytosol] + hydrogenphosphate [cytosol]. L-leucine transport via ABC system, periplasmatic, no gene assigned.
- L-lysine [extracellular space] <=> L-lysine [periplasm]. L-lysine diffusion extracellular to periplasm, no gene assigned.
- proton [periplasm] + L-lysine [cytosol] <=> proton [cytosol] + L-lysine [periplasm]. L-lysine transport out via proton antiport reversible, periplasmatic, no gene assigned.
- Maltose [extracellular space] <=> Maltose [periplasm]. Maltose diffusion extracellular to periplasm, no gene assigned.
- ATP [cytosol] + Water [cytosol] + Maltose [periplasm] => ADP [cytosol] + proton [cytosol] + Maltose [cytosol] + hydrogenphosphate [cytosol]. maltose transport via ABC system, periplasmatic (EC 3.6.3.19), no gene assigned.
- mannotriose (beta-1,4) [extracellular space] <=> mannotriose (beta-1,4) [periplasm]. mannotriose (beta-1,4) diffusion extracellular to periplasm, no gene assigned.
- ATP [cytosol] + Water [cytosol] + mannotriose (beta-1,4) [periplasm] => ADP [cytosol] + proton [cytosol] + mannotriose (beta-1,4) [cytosol] + hydrogenphosphate [cytosol]. mannotriose transport via ABC transporter, periplasmatic, no gene assigned.
- D-Mannose [extracellular space] <=> D-Mannose [periplasm]. D-Mannose diffusion extracellular to periplasm, no gene assigned.
- ATP [cytosol] + Water [cytosol] + D-Mannose [periplasm] => ADP [cytosol] + proton [cytosol] + D-Mannose [cytosol] + hydrogenphosphate [cytosol]. mannose transport via ABC transporter, periplasmatic, no gene assigned.
- magnesium [extracellular space] <=> magnesium [periplasm]. magnesium diffusion extracellular to periplasm, no gene assigned.
- ATP [cytosol] + Water [cytosol] + magnesium [periplasm] => ADP [cytosol] + proton [cytosol] + magnesium [cytosol] + hydrogenphosphate [cytosol]. magnesium transport via ABC system, periplasmatic, no gene assigned.
- Mn2+ [extracellular space] <=> Mn2+ [periplasm]. Mn2+ diffusion extracellular to periplasm, no gene assigned.
- proton [periplasm] + Mn2+ [periplasm] => proton [cytosol] + Mn2+ [cytosol]. manganese transport in via proton symport, periplasmatic, no gene assigned.
- Menaquinone 7 [extracellular space] <=> Menaquinone 7 [periplasm]. Menaquinone 7 diffusion extracellular to periplasm, no gene assigned.
- Menaquinone 7 [periplasm] => Menaquinone 7 [cytosol]. Menaquinone secretion (menaquinone 7), periplasmatic, no gene assigned.
- Sodium [extracellular space] <=> Sodium [periplasm]. Sodium diffusion extracellular to periplasm, no gene assigned.
- proton [periplasm] + Sodium [cytosol] <=> proton [cytosol] + Sodium [periplasm]. Sodium Proton Antiporter (H:Na Is 1:1), periplasmatic, no gene assigned.
- Ammonium [periplasm] <=> Ammonium [cytosol]. Transport of Ammonium ion, periplasmatic, no gene assigned.
- Ammonium [extracellular space] <=> Ammonium [periplasm]. Ammonium diffusion extracellular to periplasm, no gene assigned.
- O2 [periplasm] => O2 [cytosol]. O2 transport in via diffusion, periplasmatic, no gene assigned.
- O2 [extracellular space] <=> O2 [periplasm]. O2 diffusion extracellular to periplasm, no gene assigned.
- Lead [extracellular space] <=> Lead [periplasm]. Lead diffusion extracellular to periplasm, no gene assigned.
- ATP [cytosol] + Water [cytosol] + Lead [cytosol] => ADP [cytosol] + proton [cytosol] + Lead [periplasm] + hydrogenphosphate [cytosol]. Lead (Pb+2) ABC transporter, periplasmatic, no gene assigned.
- Protoheme [extracellular space] <=> Protoheme [periplasm]. Protoheme diffusion extracellular to periplasm, no gene assigned.
- ATP [cytosol] + Water [cytosol] + Protoheme [periplasm] => ADP [cytosol] + proton [cytosol] + Protoheme [cytosol] + hydrogenphosphate [cytosol]. Heme transport via ABC system, periplasmatic, no gene assigned.
- ATP [cytosol] + Water [cytosol] + hydrogenphosphate [periplasm] => ADP [cytosol] + proton [cytosol] + 2 hydrogenphosphate [cytosol]. phosphate transport via ABC system, periplasmatic, no gene assigned.
- proton [periplasm] + hydrogenphosphate [periplasm] => proton [cytosol] + hydrogenphosphate [cytosol]. PIt6b irreversible, periplasmatic, no gene assigned.
- 3 Sodium [periplasm] + hydrogenphosphate [periplasm] => 3 Sodium [cytosol] + hydrogenphosphate [cytosol]. PIt7ir, periplasmatic, no gene assigned.
- hydrogenphosphate [extracellular space] <=> hydrogenphosphate [periplasm]. hydrogenphosphate diffusion extracellular to periplasm, no gene assigned.
- proton [cytosol] + Diphosphate [cytosol] => proton [periplasm] + Diphosphate [periplasm]. Diphosphate export via proton symport, periplasmatic, no gene assigned.
- Diphosphate [extracellular space] <=> Diphosphate [periplasm]. Diphosphate diffusion extracellular to periplasm, no gene assigned.
- Putrescine [extracellular space] <=> Putrescine [periplasm]. Putrescine diffusion extracellular to periplasm, no gene assigned.
- ATP [cytosol] + Water [cytosol] + Putrescine [periplasm] => ADP [cytosol] + proton [cytosol] + hydrogenphosphate [cytosol] + Putrescine [cytosol]. Putrescine-ABC transport, periplasmatic (EC 3.6.3.31), no gene assigned.
- Raffinose [extracellular space] <=> Raffinose [periplasm]. Raffinose diffusion extracellular to periplasm, no gene assigned.
- ATP [cytosol] + Water [cytosol] + Raffinose [periplasm] => ADP [cytosol] + proton [cytosol] + hydrogenphosphate [cytosol] + Raffinose [cytosol]. raffinose transport via ABC system (import), periplasmatic, no gene assigned.
- Riboflavin [extracellular space] <=> Riboflavin [periplasm]. Riboflavin diffusion extracellular to periplasm, no gene assigned.
- proton [periplasm] + Riboflavin [periplasm] <=> proton [cytosol] + Riboflavin [cytosol]. riboflavin transport in via proton symport reversible, periplasmatic, no gene assigned.
- L-Rhamnose [extracellular space] <=> L-Rhamnose [periplasm]. L-Rhamnose diffusion extracellular to periplasm, no gene assigned.
- proton [periplasm] + L-Rhamnose [periplasm] <=> proton [cytosol] + L-Rhamnose [cytosol]. L-rhamnose transport via proton symport, periplasmatic, no gene assigned.
- Salicin [extracellular space] <=> Salicin [periplasm]. Salicin diffusion extracellular to periplasm, no gene assigned.
- Phosphoenolpyruvate [cytosol] + Salicin [periplasm] => Pyruvate [cytosol] + Salicin 6-phosphate [cytosol]. salicin transport via PEP:Pyr PTS, periplasmatic, no gene assigned.
- L-serine [extracellular space] <=> L-serine [periplasm]. L-serine diffusion extracellular to periplasm, no gene assigned.
- proton [periplasm] + L-serine [periplasm] <=> proton [cytosol] + L-serine [cytosol]. L-serine reversible transport via proton symport, periplasmatic, no gene assigned.
- Siroheme [extracellular space] <=> Siroheme [periplasm]. Siroheme diffusion extracellular to periplasm, no gene assigned.
- ATP [cytosol] + Water [cytosol] + Siroheme [periplasm] => ADP [cytosol] + proton [cytosol] + hydrogenphosphate [cytosol] + Siroheme [cytosol]. Siroheme transport via ABC system, periplasmatic, no gene assigned.
- sulfate [extracellular space] <=> sulfate [periplasm]. sulfate diffusion extracellular to periplasm, no gene assigned.
- proton [periplasm] + sulfate [periplasm] <=> proton [cytosol] + sulfate [cytosol]. sulfate transport in via proton symport, periplasmatic, no gene assigned.
- Spermidine [extracellular space] <=> Spermidine [periplasm]. Spermidine diffusion extracellular to periplasm, no gene assigned.
- ATP [cytosol] + Water [cytosol] + Spermidine [periplasm] => ADP [cytosol] + proton [cytosol] + hydrogenphosphate [cytosol] + Spermidine [cytosol]. spermidine transport via ABC system, periplasmatic (EC 3.6.3.31), no gene assigned.
- Stachyose [extracellular space] <=> Stachyose [periplasm]. Stachyose diffusion extracellular to periplasm, no gene assigned.
- ATP [cytosol] + Water [cytosol] + Stachyose [periplasm] => ADP [cytosol] + proton [cytosol] + hydrogenphosphate [cytosol] + Stachyose [cytosol]. stachyose transport via ABC system (import), periplasmatic, no gene assigned.
- Succinate [extracellular space] <=> Succinate [periplasm]. Succinate diffusion extracellular to periplasm, no gene assigned.
- proton [periplasm] + Succinate [periplasm] <=> proton [cytosol] + Succinate [cytosol]. succinate transport via proton symport, periplasmatic, no gene assigned.
- Sucrose [extracellular space] <=> Sucrose [periplasm]. Sucrose diffusion extracellular to periplasm, no gene assigned.
- proton [periplasm] + Sucrose [periplasm] => proton [cytosol] + Sucrose [cytosol]. sucrose transport in via proton symport, periplasmatic, no gene assigned.
- L-threonine [extracellular space] <=> L-threonine [periplasm]. L-threonine diffusion extracellular to periplasm, no gene assigned.
- proton [periplasm] + L-threonine [periplasm] <=> proton [cytosol] + L-threonine [cytosol]. L-threonine reversible transport via proton symport, periplasmatic, no gene assigned.
- Thymidine [extracellular space] <=> Thymidine [periplasm]. Thymidine diffusion extracellular to periplasm, no gene assigned.
- proton [periplasm] + Thymidine [periplasm] <=> proton [cytosol] + Thymidine [cytosol]. Thymidine Transport in via Proton Symport Reversible, periplasmatic, no gene assigned.
- tetradecanoate (n-C14:0) [extracellular space] <=> tetradecanoate (n-C14:0) [periplasm]. tetradecanoate (n-C14:0) diffusion extracellular to periplasm, no gene assigned.
- proton [periplasm] + tetradecanoate (n-C14:0) [periplasm] => proton [cytosol] + tetradecanoate (n-C14:0) [cytosol]. Tetradecanoate transport via proton symport, periplasmatic, no gene assigned.
- Uridine [extracellular space] <=> Uridine [periplasm]. Uridine diffusion extracellular to periplasm, no gene assigned.
- proton [periplasm] + Uridine [periplasm] <=> proton [cytosol] + Uridine [cytosol]. Uridine Transport in via Proton Symport Reversible, periplasmatic, no gene assigned.
- L-valine [extracellular space] <=> L-valine [periplasm]. L-valine diffusion extracellular to periplasm, no gene assigned.
- ATP [cytosol] + Water [cytosol] + L-valine [periplasm] => ADP [cytosol] + proton [cytosol] + hydrogenphosphate [cytosol] + L-valine [cytosol]. L-valine transport via ABC system, periplasmatic, no gene assigned.
- aldehydo-D-xylose [extracellular space] <=> aldehydo-D-xylose [periplasm]. aldehydo-D-xylose diffusion extracellular to periplasm, no gene assigned.
- ATP [cytosol] + Water [cytosol] + aldehydo-D-xylose [periplasm] => ADP [cytosol] + proton [cytosol] + hydrogenphosphate [cytosol] + aldehydo-D-xylose [cytosol]. D-xylose transport via ABC system, periplasmatic, no gene assigned.
- aldehydo-D-xylose [periplasm] <=> aldehydo-D-xylose [cytosol]. D-Xylose Reversible Transport, periplasmatic, no gene assigned.
- Zinc [extracellular space] <=> Zinc [periplasm]. Zinc diffusion extracellular to periplasm, no gene assigned.
- ATP [cytosol] + Water [cytosol] + Zinc [periplasm] => ADP [cytosol] + proton [cytosol] + hydrogenphosphate [cytosol] + Zinc [cytosol]. zinc transport via ABC system, periplasmatic (EC 3.6.3.5), no gene assigned.

Subsystem: Transport, periplasmatic